Organism: Chitinophaga silvisoli. Proteins placed by automatic annotation (unreviewed entries).

Sub-pathway: iminoaspartate from L-aspartate (oxidase route)
Step 1 of 1: L-aspartate oxidase (EC 1.4.3.16). Genes: nadB (DXN04_10250, A0A3E1P6E8)
  L-aspartate + O2 = iminosuccinate + H2O2 [RHEA:25876]

Sub-pathway: quinolinate from L-kynurenine
Step 2 of 3: kynureninase (EC 3.7.1.3). Genes: kynU (DXN04_11300, A0A3E1P3M6)
  3-hydroxy-L-kynurenine + H2O = 3-hydroxyanthranilate + L-alanine + H(+) [RHEA:25143]
  L-kynurenine + H2O = anthranilate + L-alanine + H(+) [RHEA:16813]

Sub-pathway: quinolinate from iminoaspartate
Step 1 of 1: quinolinate synthase (EC 2.5.1.72). Genes: nadA (DXN04_09290, A0A3E1P5U1)
  iminosuccinate + dihydroxyacetone phosphate = quinolinate + phosphate + 2 H2O + H(+) [RHEA:25888]

Sub-pathway: nicotinate D-ribonucleotide from quinolinate
Step 1 of 1: nicotinate-nucleotide diphosphorylase (carboxylating) (EC 2.4.2.19). Genes: nadC (DXN04_07960, A0A3E1P552)
  nicotinate beta-D-ribonucleotide + CO2 + diphosphate = quinolinate + 5-phospho-alpha-D-ribose 1-diphosphate + 2 H(+) [RHEA:12733]

Sub-pathway: deamido-NAD(+) from nicotinate D-ribonucleotide
Step 1 of 1: nicotinate-nucleotide adenylyltransferase (EC 2.7.7.18). Genes: nadD (DXN04_09500, A0A3E1P671)
  nicotinate beta-D-ribonucleotide + ATP + H(+) = deamido-NAD(+) + diphosphate [RHEA:22860]

Sub-pathway: NAD(+) from deamido-NAD(+) (L-Gln route)
Step 1 of 1: NAD(+) synthase (glutamine-hydrolyzing) (EC 6.3.5.1). Genes: nadE (DXN04_06820, A0A3E1P4R2)
  deamido-NAD(+) + L-glutamine + ATP + H2O = L-glutamate + AMP + diphosphate + NAD(+) + H(+) [RHEA:24384]

Pathway: NAD(+) biosynthesis (cofactor biosynthesis) in Chitinophaga silvisoli.
